Glycolysis in Ectopseudomonas oleovorans

Class: Carbohydrate degradation. Proteins placed by automatic annotation (unreviewed entries).

Sub-pathway: D-glyceraldehyde 3-phosphate and glycerone phosphate from D-glucose
Step 2 of 4: glucose-6-phosphate isomerase (EC 5.3.1.9). Genes: pgi (DBO86_11155, A0A2T5PMN4)
  alpha-D-glucose 6-phosphate = beta-D-fructose 6-phosphate [RHEA:11816]
Step 4 of 4: fructose-bisphosphate aldolase (EC 4.1.2.13). Genes: fba (DBO86_13680, A0A2S7FI78)
  beta-D-fructose 1,6-bisphosphate = D-glyceraldehyde 3-phosphate + dihydroxyacetone phosphate [RHEA:14729]

Sub-pathway: D-glyceraldehyde 3-phosphate from glycerone phosphate
Step 1 of 1: triose-phosphate isomerase (EC 5.3.1.1). Genes: tpiA (DBO86_25090, A0A2T5PDZ2)
  D-glyceraldehyde 3-phosphate = dihydroxyacetone phosphate [RHEA:18585]

Sub-pathway: pyruvate from D-glyceraldehyde 3-phosphate
Step 2 of 5: phosphoglycerate kinase (EC 2.7.2.3). Genes: pgk (DBO86_13695, A0A2T5PL87)
  (2R)-3-phosphoglycerate + ATP = (2R)-3-phospho-glyceroyl phosphate + ADP [RHEA:14801]
Step 3 of 5: phosphoglycerate mutase (2,3-diphosphoglycerate-dependent) (EC 5.4.2.11); phosphoglycerate mutase (2,3-diphosphoglycerate-independent) (EC 5.4.2.12). Genes: gpmI (DBO86_05995, A0A2T5PQ72)
  (2R)-2-phosphoglycerate = (2R)-3-phosphoglycerate [RHEA:15901]
Step 4 of 5: phosphopyruvate hydratase (EC 4.2.1.11). Genes: eno (DBO86_11945, A0A061CVV3)
  (2R)-2-phosphoglycerate = phosphoenolpyruvate + H2O [RHEA:10164]
Step 5 of 5: pyruvate kinase (EC 2.7.1.40). Genes: pyk (DBO86_16290, A0A2T5PK62)
  pyruvate + ATP = phosphoenolpyruvate + ADP + H(+) [RHEA:18157]
